S-adenosylmethioninamine biosynthesis in Drechmeria coniospora

Class: Amine and polyamine biosynthesis. Proteins placed by automatic annotation (unreviewed entries).

Other members. Genes: DCS_01982 (A0A151GUP9)
